Methionine Metabolism in Mesorhizobium alhagi CCNWXJ12 2
Subsystem of EMBL GEMs Mesorhizobium alhagi CCNWXJ12 2, a genome-scale metabolic model of Mesorhizobium alhagi CCNWXJ12 2. It holds 17 reactions and 17 genes.
The model file names no subsystems; reactions are grouped by the subsystem or pathway that their identifiers have in BiGG, VMH, KEGG or MetaCyc, so a group may be only a fragment of its pathway.

1. Homoserine O trans acetylase (HSERTA), EC 2.3.1.31
   Acetyl-CoA + L-Homoserine <-> CoA + O Acetyl L homoserine  (cytosol)
   Genes: WP_008835043.1 or WP_008836649.1

2. O acetylhomoserine  thiol  lyase (AHSERL2), EC 2.5.1.49
   Hydrogen sulfide + O Acetyl L homoserine -> Acetate + H+ + L-Homocysteine  (cytosol)
   Genes: WP_008836649.1

3. Adenosylhomocysteinase (AHCi), EC 3.3.1.1
   S-Adenosyl-L-homocysteine + H2O <-> Adenosine + L-Homocysteine  (cytosol)
   Genes: WP_008834401.1

4. Methionine synthase (METS), EC 2.1.1.13
   5-Methyltetrahydrofolate + L-Homocysteine -> H+ + L-Methionine + 5,6,7,8-Tetrahydrofolate  (cytosol)
   Genes: WP_008836899.1 or WP_008836909.1 or WP_008838403.1

5. Methionine adenosyltransferase (METAT), EC 2.5.1.6
   ATP + H2O + L-Methionine -> S-Adenosyl-L-methionine + Phosphate + Diphosphate  (cytosol)
   Genes: WP_008834088.1 or WP_008838201.1

6. Cytosine 5 methyltransferase (CYTOM), EC 2.1.1.37
   S-Adenosyl-L-methionine + Cytosine <-> S-Adenosyl-L-homocysteine + H+ + 5-Methylcytosine  (cytosol)

7. S-adenosylhomocysteine nucleosidase (AHCYSNS), EC 3.2.2.9
   S-Adenosyl-L-homocysteine + H2O -> Adenine + S-Ribosyl-L-homocysteine  (cytosol)
   Genes: WP_008838655.1

8. Methionine oxidation (spontaneous) (METOX1s)
   Hydrogen peroxide + L-Methionine -> H2O + L-Methionine Sulfoxide  (cytosol)
   Genes: none (spontaneous)

9. L-methionine-S-oxide reductase (METSOXR1), EC 1.8.4.14
   L-Methionine Sulfoxide + Reduced thioredoxin -> H2O + L-Methionine + Oxidized thioredoxin  (cytosol)
   Genes: WP_008840482.1 or WP_040586125.1 or (WP_008833697.1 and WP_008834395.1) or (WP_008833697.1 and WP_008839820.1)

10. Methionine oxidation 2 (spontaneous) (METOX2s)
   Hydrogen peroxide + L-Methionine -> H2O + L-methionine-R-sulfoxide  (cytosol)
   Genes: none (spontaneous)

11. L-methionine-R-sulfoxide reductase (METSOXR2), EC 1.8.4.14
   L-methionine-R-sulfoxide + Reduced thioredoxin -> H2O + L-Methionine + Oxidized thioredoxin  (cytosol)
   Genes: WP_008834819.1 or WP_008840482.1 or (WP_008834395.1 and WP_008834819.1) or (WP_008834819.1 and WP_008839820.1)

12. METS (METS_1), EC 2.1.1.13
   5-Methyltetrahydrofolate + L-Homocysteine -> L-Methionine + 5,6,7,8-Tetrahydrofolate  (cytosol)
   Genes: WP_008838403.1

13. Homoserine O-succinyltransferase (HSST), EC 2.3.1.46
   L-Homoserine + Succinyl-CoA -> CoA + O-Succinyl-L-homoserine  (cytosol)
   Genes: WP_008835043.1

14. O-succinylhomoserine lyase (L-cysteine) (SHSL1), EC 2.5.1.48
   L-Cysteine + O-Succinyl-L-homoserine -> L-Cystathionine + H+ + Succinate  (cytosol)
   Genes: WP_008836649.1

15. Cystathionine g lyase (CYSTGL), EC 4.4.1.1
   L-Cystathionine + H2O -> 2-Oxobutanoate + L-Cysteine + Ammonium  (cytosol)
   Genes: WP_008837100.1

16. Cystathionine b-lyase (CYSTL), EC 4.4.1.8
   L-Cystathionine + H2O -> L-Homocysteine + Ammonium + Pyruvate  (cytosol)
   Genes: WP_008836649.1 or WP_008837100.1 or WP_008837540.1

17. O-succinylhomoserine lyase (H2S) (SHSL2r), EC 2.5.1.48
   Hydrogen sulfide + O-Succinyl-L-homoserine -> H+ + L-Homocysteine + Succinate  (cytosol)
   Genes: WP_008836649.1